Chorismate biosynthesis in Novosphingobium lindaniclasticum LE124

Class: Metabolic intermediate biosynthesis. Proteins placed by automatic annotation (unreviewed entries).

Sub-pathway: chorismate from D-erythrose 4-phosphate and phosphoenolpyruvate
Step 2 of 7: 3-dehydroquinate synthase (EC 4.2.3.4). Genes: aroB (L284_23250, T0H5G0)
  7-phospho-2-dehydro-3-deoxy-D-arabino-heptonate = 3-dehydroquinate + phosphate [RHEA:21968]
Step 3 of 7: 3-dehydroquinate dehydratase (EC 4.2.1.10). Genes: aroQ (L284_14780, T0H9K4)
  3-dehydroquinate = 3-dehydroshikimate + H2O [RHEA:21096]
Step 4 of 7: shikimate dehydrogenase (NADP(+)) (EC 1.1.1.25). Genes: aroE (L284_15310, T0ILF8)
  shikimate + NADP(+) = 3-dehydroshikimate + NADPH + H(+) [RHEA:17737]
Step 5 of 7: shikimate kinase (EC 2.7.1.71). Genes: aroK (L284_23255, T0ICK7)
  shikimate + ATP = 3-phosphoshikimate + ADP + H(+) [RHEA:13121]
Step 6 of 7: 3-phosphoshikimate 1-carboxyvinyltransferase (EC 2.5.1.19). Genes: aroA (L284_07160, T0HWZ7)
  3-phosphoshikimate + phosphoenolpyruvate = 5-O-(1-carboxyvinyl)-3-phosphoshikimate + phosphate [RHEA:21256]
Step 7 of 7: chorismate synthase (EC 4.2.3.5). Genes: aroC (L284_08225, T0J6F7)
  5-O-(1-carboxyvinyl)-3-phosphoshikimate = chorismate + phosphate [RHEA:21020]
